# Cellular respiration > pyruvate oxidation > mitochondrial pyruvate dehydrogenase complex > component E1 heterodimer

Organism: Setaria viridis
Source: MapMan bin assignment (PLAZA 5.0)

Cellular respiration > pyruvate oxidation > mitochondrial pyruvate dehydrogenase complex > component E1 heterodimer > subunit alpha (2):
- LOC117837459 (pyruvate dehydrogenase E1 component subunit alpha-1, mitochondrial)
- LOC117851511 (pyruvate dehydrogenase E1 component subunit alpha-2, mitochondrial)

Cellular respiration > pyruvate oxidation > mitochondrial pyruvate dehydrogenase complex > component E1 heterodimer > subunit beta (2):
LOC117842809 LOC117861007

Identifier: 2.2.1.1
Parent bin: Cellular respiration > pyruvate oxidation > mitochondrial pyruvate dehydrogenase complex
Child terms with annotated genes: Cellular respiration > pyruvate oxidation > mitochondrial pyruvate dehydrogenase complex > component E1 heterodimer > subunit alpha (2); Cellular respiration > pyruvate oxidation > mitochondrial pyruvate dehydrogenase complex > component E1 heterodimer > subunit beta (2)
